A KEGG organism pathway
Organism: Corynebacterium jeddahense (Prokaryotes > Bacteria > Actinomycetota > Corynebacterium)
Projected from a reference pathway through KEGG orthologs, so not all of it need apply to this organism.
Only part of this genome's gene assignments is listed here.

## Reactions
* Succinate + Quinone => Fumarate + Hydroquinone. Quinone + Succinate <=> Hydroquinone + Fumarate (R02164, EC 1.3.5.1). Catalysed by succinate dehydrogenase flavoprotein subunit: frdA (CJEDD_01305); succinate dehydrogenase iron-sulfur subunit: frdB (CJEDD_01310).

## Other genes on the map
* ppa (CJEDD_10365): inorganic pyrophosphatase [K01507; EC 3.6.1.1]
* atpB (CJEDD_05485): F-type H+-transporting ATPase subunit a [K02108]
* atpF (CJEDD_05495): F-type H+-transporting ATPase subunit b [K02109]
* atpE (CJEDD_05490): F-type H+-transporting ATPase subunit c [K02110]
* atpA (CJEDD_05505): F-type H+/Na+-transporting ATPase subunit alpha [K02111; EC 7.1.2.2, 7.2.2.1]
* atpD (CJEDD_05515): F-type H+/Na+-transporting ATPase subunit beta [K02112; EC 7.1.2.2, 7.2.2.1]
* atpH (CJEDD_05500): F-type H+-transporting ATPase subunit delta [K02113]
* atpC (CJEDD_05520): F-type H+-transporting ATPase subunit epsilon [K02114]
* atpG (CJEDD_05510): F-type H+-transporting ATPase subunit gamma [K02115]
* ctaB (CJEDD_06810): heme o synthase [K02257; EC 2.5.1.141]
* ctaA (CJEDD_06800): heme a synthase [K02259; EC 1.17.99.9]
* ctaD (CJEDD_09770): cytochrome c oxidase subunit I [K02274; EC 7.1.1.9]
* ctaC (CJEDD_08395): cytochrome c oxidase subunit II [K02275; EC 7.1.1.9]
* ctaE (CJEDD_08385): cytochrome c oxidase subunit III [K02276; EC 7.1.1.9]
* qcrC (CJEDD_08380): quinol---cytochrome-c reductase cytochrome c subunit [K03889; EC 7.1.1.8]
* aioB (CJEDD_08375): quinol---cytochrome c reductase iron-sulfur subunit [K03890; EC 7.1.1.8]
* qcrB (CJEDD_08370): quinol---cytochrome-c reductase cytochrome b subunit [K03891; EC 7.1.1.8]
* ctaF (CJEDD_08390): cytochrome c oxidase subunit IV [K27109; EC 7.1.1.9]

Name of this pathway: Oxidative phosphorylation - Corynebacterium jeddahense
KEGG pathway cjh00190
Class: Metabolism > Energy metabolism

## Modules complete in this genome
* Cytochrome bc1 complex respiratory unit (M00151)
* Cytochrome c oxidase, prokaryotes (M00155)
* F-type ATPase, prokaryotes and chloroplasts (M00157)
